1973155.3 (emmamglass/bacterialvaginosis_interactions): Fatty acid biosynthesis
Organism: Gardnerella sp. DNF01162
34 reactions and 6 genes.
The model file names no subsystems; reactions are grouped by the subsystem or pathway that their identifiers have in BiGG, VMH, KEGG or MetaCyc, so a group may be only a fragment of its pathway.
Gene identifiers with a prefix, such as gva:HMPREF0424_1199, appear to be sequence matches in KEGG and can belong to other species.

1. ACCOACr (rxn38011_c), EC 6.4.1.2
   Acetyl-CoA + ATP + H2CO3 → Malonyl-CoA + ADP + Phosphate + H+  (cytosol)
   Genes: gva:HMPREF0424_1199

2. FabD (rxn30156_c), EC 2.3.1.39, 2.3.1.85, 2.3.1.86
   H+ + Malonyl-CoA + ACP ⇌ CoA + Malonyl-acyl-carrierprotein-  (cytosol)
   Genes: gva:HMPREF0424_1197

3. 3-oxoacyl-[acyl-carrier-protein] synthase (rxn31276_c), EC 2.3.1.179, 2.3.1.180, 2.3.1.41
   Malonyl-acyl-carrierprotein- + Myristoyl-ACP ⇌ 3-oxohexadecanoyl-acp + ACP + CO2  (cytosol)
   Genes: gva:HMPREF0424_1197

4. (3R)-3-Hydroxypalmitoyl-[acyl-carrier-protein]:NADP+ oxidoreductase (rxn31257_c), EC 1.1.1.100, 2.3.1.85, 2.3.1.86
   R-3-hydroxypalmitoyl-acyl-carrierprotein- + NADP + 2 H+ ⇌ NADPH + 3-oxohexadecanoyl-acp  (cytosol)
   Genes: gva:HMPREF0424_1197

5. Acetoacetyl-[Acyl-Carrier Protein] Synthase (rxn37965_c), EC 2.3.1.179, 2.3.1.180, 2.3.1.41
   Acetyl-ACP + Malonyl-acyl-carrierprotein- ⇌ Acetoacetyl-ACP + CO2 + ACP  (cytosol)
   Genes: gva:HMPREF0424_1197

6. (3R)-3-Hydroxybutanoyl-[acyl-carrier protein]:NADP+ oxidoreductase (rxn31254_c), EC 1.1.1.100, 2.3.1.85, 2.3.1.86
   (R)-3-Hydroxybutanoyl-[acyl-carrier protein] + NADP ⇌ NADPH + Acetoacetyl-ACP  (cytosol)
   Genes: gva:HMPREF0424_1197

7. 3-Oxoacyl-[Acyl-Carrier-Protein] Synthase Homolog (rxn30096_c), EC 2.3.1.-, 2.3.1.179, 2.3.1.41
   H+ + hexadecanoyl-acp + Malonyl-acyl-carrierprotein- ⇌ 3-Oxostearoyl-[acp] + CO2 + ACP  (cytosol)
   Genes: gva:HMPREF0424_1197

8. Beta-Ketoacyl-Acp Synthetase (rxn38490_c), EC 2.3.1.179, 2.3.1.180, 2.3.1.41
   Dodecanoyl-ACP + Malonyl-acyl-carrierprotein- ⇌ CO2 + 3-oxotetradecanoyl-acp + ACP  (cytosol)
   Genes: gva:HMPREF0424_1197

9. 3-Oxo-Meristoyl-[Acyl-Carrier Protein] Reductase (rxn38492_c), EC 1.1.1.100, 2.3.1.85, 2.3.1.86
   HMA + NADP ⇌ 3-oxotetradecanoyl-acp + NADPH  (cytosol)
   Genes: gva:HMPREF0424_1197

10. 3-oxo-dodecanoyl-[acyl-carrier protein] synthase (rxn38487_c), EC 2.3.1.179, 2.3.1.180, 2.3.1.41
   Decanoyl-ACP + Malonyl-acyl-carrierprotein- ⇌ CO2 + 3-oxododecanoyl-acp + ACP  (cytosol)
   Genes: gva:HMPREF0424_1197

11. 3-Oxo-Dodecanoyl-[Acyl-Carrier Protein] Reductase (rxn38489_c), EC 1.1.1.100, 2.3.1.85, 2.3.1.86
   D-3-Hydroxydodecanoyl-[acp] + NADP ⇌ 3-oxododecanoyl-acp + NADPH  (cytosol)
   Genes: gva:HMPREF0424_1197

12. 3-oxo-decanoyl-[acyl-carrier protein] synthase (rxn38486_c), EC 2.3.1.179, 2.3.1.180, 2.3.1.41
   Octanoyl-ACP + Malonyl-acyl-carrierprotein- ⇌ 3-oxodecanoyl-acp + CO2 + ACP  (cytosol)
   Genes: gva:HMPREF0424_1197

13. (3R)-3-Hydroxydecanoyl-[acyl-carrier-protein]:NADP+ oxidoreductase (rxn31255_c), EC 1.1.1.100, 2.3.1.85, 2.3.1.86
   (R)-3-Hydroxydecanoyl-[acyl-carrier protein] + NADP ⇌ NADPH + H+ + 3-oxodecanoyl-acp  (cytosol)
   Genes: gva:HMPREF0424_1197

14. 3-oxoacyl-[acyl-carrier-protein] synthase III, beta-ketoacyl-ACP synthase III / 3-ketoacyl-acyl carrier protein synthase III (KAS III) (rxn31225_c), EC 2.3.1.179, 2.3.1.180, 2.3.1.38
   Acetyl-CoA + ACP ⇌ CoA + Acetyl-ACP  (cytosol)
   Genes: gva:HMPREF0424_1197

15. 3-oxo-hexanoyl-[acyl-carrier protein] synthase (rxn38482_c), EC 2.3.1.179, 2.3.1.180, 2.3.1.41
   Butyryl-ACP + Malonyl-acyl-carrierprotein- ⇌ 3-Oxohexanoyl-[acp] + CO2 + ACP  (cytosol)
   Genes: gva:HMPREF0424_1197

16. 3-Hydroxyhexanoyl-[Acyl-Carrier Protein] Reductase (rxn38484_c), EC 1.1.1.100, 2.3.1.85, 2.3.1.86
   NADP + D-3-Hydroxyhexanoyl-[acp] ⇌ NADPH + 3-Oxohexanoyl-[acp]  (cytosol)
   Genes: gva:HMPREF0424_1197

17. 3-oxo-octanoyl-[acyl-carrier protein] synthase (rxn38485_c), EC 2.3.1.179, 2.3.1.180, 2.3.1.41
   H+ + Hexanoyl-ACP + Malonyl-acyl-carrierprotein- ⇌ CO2 + 3-oxooctanoyl-acp + ACP  (cytosol)
   Genes: gva:HMPREF0424_1197

18. (3R)-3-Hydroxyoctanoyl-[acyl-carrier-protein]:NADP+ oxidoreductase (rxn31256_c), EC 1.1.1.100, 2.3.1.85, 2.3.1.86
   (R)-3-Hydroxyoctanoyl-[acyl-carrier protein] + NADP ⇌ 3-oxooctanoyl-acp + NADPH + H+  (cytosol)
   Genes: gva:HMPREF0424_1197

19. [Acyl-Carrier-Protein] Acetyltransferase (rxn05458_c)
   CoA + H+ + hexadecanoyl-acp ⇌ Palmitoyl-CoA + ACP  (cytosol)

20. 2enoyl-acp reductase (c4:0) (rxn31253_c), EC 1.3.1.9, 2.3.1.86
   Butyryl-ACP + NAD ⇌ But-2-enoyl-[acyl-carrier protein] + NADH + 2 H+  (cytosol)
   Genes: sgy:Sgly_3035 or gva:HMPREF0424_1197

21. Crotonoyl-[Acyl-Carrier-Protein] Hydratase (rxn31321_c), EC 4.2.1.58
   (R)-3-Hydroxybutanoyl-[acyl-carrier protein] ⇌ H2O + But-2-enoyl-[acyl-carrier protein]  (cytosol)
   Genes: gva:HMPREF0424_1197

22. C-acyltransferase(decarboxylating, oxoacyl- and enoyl-reducing) (rxn31275_c), EC 1.3.1.9, 2.3.1.86
   Myristoyl-ACP + NAD ⇌ (2E)-Tetradecenoyl-[acp] + NADH + 2 H+  (cytosol)
   Genes: sgy:Sgly_3035 or gva:HMPREF0424_1197

23. Fatty-Acid Synthase (rxn31326_c), EC 2.3.1.85, 2.3.1.86, 4.2.1.59
   HMA ⇌ H2O + (2E)-Tetradecenoyl-[acp]  (cytosol)
   Genes: gva:HMPREF0424_1197

24. Trans Dodec-2-Enoyl-[Acp] Reductase (rxn25749_c), EC 1.3.1.9, 2.3.1.86
   Dodecanoyl-ACP + NAD ⇌ (2E)-Dodecenoyl-[acp] + NADH + 2 H+  (cytosol)
   Genes: sgy:Sgly_3035 or gva:HMPREF0424_1197

25. Fatty-Acid Synthase (rxn31325_c), EC 2.3.1.85, 2.3.1.86, 4.2.1.58
   D-3-Hydroxydodecanoyl-[acp] ⇌ H2O + (2E)-Dodecenoyl-[acp]  (cytosol)
   Genes: gva:HMPREF0424_1197

26. 2enoyl-acp reductase (c16:0) (rxn31277_c), EC 1.3.1.9, 2.3.1.86
   hexadecanoyl-acp + NAD ⇌ (2E)-Hexadecenoyl-[acp] + NADH + H+  (cytosol)
   Genes: sgy:Sgly_3035 or gva:HMPREF0424_1197

27. Fatty-Acid Synthase (rxn31327_c), EC 2.3.1.85, 2.3.1.86, 4.2.1.61
   2 H+ + R-3-hydroxypalmitoyl-acyl-carrierprotein- ⇌ H2O + (2E)-Hexadecenoyl-[acp]  (cytosol)
   Genes: gva:HMPREF0424_1197

28. Trans Oct-2-Enoyl-[Acp] Reductase (rxn25746_c), EC 1.3.1.9, 2.3.1.86
   Octanoyl-ACP + NAD ⇌ (2E)-Octenoyl-[acp] + NADH + H+  (cytosol)
   Genes: sgy:Sgly_3035 or gva:HMPREF0424_1197

29. Fatty-Acid Synthase (rxn31323_c), EC 2.3.1.85, 2.3.1.86, 4.2.1.58
   (R)-3-Hydroxyoctanoyl-[acyl-carrier protein] ⇌ H2O + (2E)-Octenoyl-[acp]  (cytosol)
   Genes: gva:HMPREF0424_1197

30. 2enoyl-acp reductase (c10:0) (rxn31272_c), EC 1.3.1.9, 2.3.1.86
   Decanoyl-ACP + NAD ⇌ (2E)-Decenoyl-[acp] + NADH + 2 H+  (cytosol)
   Genes: sgy:Sgly_3035 or gva:HMPREF0424_1197

31. Fatty-Acid Synthase (rxn31324_c), EC 2.3.1.85, 2.3.1.86, 4.2.1.58
   (R)-3-Hydroxydecanoyl-[acyl-carrier protein] ⇌ H2O + H+ + (2E)-Decenoyl-[acp]  (cytosol)
   Genes: gva:HMPREF0424_1197

32. Trans Hex-2-Enoyl-[Acp]-Reductase (rxn25745_c), EC 1.3.1.9, 2.3.1.86
   Hexanoyl-ACP + NAD ⇌ (2E)-Hexenoyl-[acp] + NADH + H+  (cytosol)
   Genes: sgy:Sgly_3035 or gva:HMPREF0424_1197

33. Fatty-Acid Synthase (rxn31322_c), EC 2.3.1.85, 2.3.1.86, 4.2.1.58
   D-3-Hydroxyhexanoyl-[acp] ⇌ H2O + (2E)-Hexenoyl-[acp]  (cytosol)
   Genes: gva:HMPREF0424_1197

34. Acyl-Coenzyme A Ligase (rxn37337_c), EC 6.2.1.3
   Palmitate + ATP + CoA → Palmitoyl-CoA + PPi + AMP + H+  (cytosol)
   Genes: gva:HMPREF0424_0812 or gva:HMPREF0424_0949 or gva:HMPREF0424_0860

Genes: gva:HMPREF0424_1199, sgy:Sgly_3035, gva:HMPREF0424_1197, gva:HMPREF0424_0812, gva:HMPREF0424_0949, gva:HMPREF0424_0860